A KEGG organism pathway
Organism: Neofusicoccum parvum (Eukaryotes > Fungi > Ascomycetes > Dothideomycetes)
The steps and any description are KEGG's general ones. This genome's genes are matched to them by orthology.

Reaction sequence 1 (genes listed for only part of it)
1. GTP => Formamidopyrimidine nucleoside triphosphate. GTP + H2O <=> Formamidopyrimidine nucleoside triphosphate (R00428, EC 3.5.4.16). Catalysed by GTP cyclohydrolase IA: UCRNP2_6435.
2. Formamidopyrimidine nucleoside triphosphate => 2,5-Diaminopyrimidine nucleoside triphosphate. Formamidopyrimidine nucleoside triphosphate + H2O <=> 2,5-Diaminopyrimidine nucleoside triphosphate + Formate (R05046, EC 3.5.4.16). Catalysed by GTP cyclohydrolase IA: UCRNP2_6435.
3. 2,5-Diaminopyrimidine nucleoside triphosphate <=> 2,5-Diamino-6-(5'-triphosphoryl-3',4'-trihydroxy-2'-oxopentyl)-amino-4-oxopyrimidine (R05048, EC 3.5.4.16). Catalysed by GTP cyclohydrolase IA: UCRNP2_6435.
4. 2,5-Diamino-6-(5'-triphosphoryl-3',4'-trihydroxy-2'-oxopentyl)-amino-4-oxopyrimidine => 7,8-Dihydroneopterin 3'-triphosphate. 7,8-Dihydroneopterin 3'-triphosphate + H2O <=> 2,5-Diamino-6-(5'-triphosphoryl-3',4'-trihydroxy-2'-oxopentyl)-amino-4-oxopyrimidine (R04639, EC 3.5.4.16). Catalysed by GTP cyclohydrolase IA: UCRNP2_6435.
5. 7,8-Dihydroneopterin 3'-triphosphate => Dihydroneopterin phosphate. Reaction R04638. No gene is listed for this step.
6. Dihydroneopterin phosphate => 7,8-Dihydroneopterin. Reaction R04621. No gene is listed for this step.
* Alternative to steps 5-6: 7,8-Dihydroneopterin 3'-triphosphate => 7,8-Dihydroneopterin. 7,8-Dihydroneopterin 3'-triphosphate + 3 H2O <=> 7,8-Dihydroneopterin + 3 Orthophosphate (R04620, EC 3.1.3.1). Catalysed by alkaline phosphatase: UCRNP2_4770; alkaline phosphatase D: UCRNP2_9864, UCRNP2_1972, UCRNP2_5476.
7. 7,8-Dihydroneopterin => 6-(Hydroxymethyl)-7,8-dihydropterin. Reaction R03504. No gene is listed for this step.
8. 6-(Hydroxymethyl)-7,8-dihydropterin => 6-Hydroxymethyl-7,8-dihydropterin diphosphate. ATP + 6-(Hydroxymethyl)-7,8-dihydropterin <=> AMP + 6-Hydroxymethyl-7,8-dihydropterin diphosphate (R03503, EC 2.7.6.3). Catalysed by 2-amino-4-hydroxy-6-hydroxymethyldihydropteridine diphosphokinase / dihydropteroate synthase: UCRNP2_4867.
9. From the product of step 7: 6-(Hydroxymethyl)-7,8-dihydropterin => Dihydropteroate. 6-(Hydroxymethyl)-7,8-dihydropterin + 4-Aminobenzoate <=> Dihydropteroate + H2O (R03066, EC 2.5.1.15). Catalysed by 2-amino-4-hydroxy-6-hydroxymethyldihydropteridine diphosphokinase / dihydropteroate synthase: UCRNP2_4867.
10. From the product of step 8: 6-Hydroxymethyl-7,8-dihydropterin diphosphate => Dihydropteroate. 6-Hydroxymethyl-7,8-dihydropterin diphosphate + 4-Aminobenzoate <=> Diphosphate + Dihydropteroate (R03067, EC 2.5.1.15). Catalysed by 2-amino-4-hydroxy-6-hydroxymethyldihydropteridine diphosphokinase / dihydropteroate synthase: UCRNP2_4867.
11. Dihydropteroate => Dihydrofolate. ATP + Dihydropteroate + L-Glutamate <=> ADP + Orthophosphate + Dihydrofolate (R02237, EC 6.3.2.12, 6.3.2.17). Catalysed by folylpolyglutamate synthase: UCRNP2_9476; dihydrofolate synthase: UCRNP2_5739.
12. Dihydrofolate <=> Tetrahydrofolate. Tetrahydrofolate + NAD+ <=> Dihydrofolate + NADH + H+ (R00936, EC 1.5.1.3). Catalysed by dihydrofolate reductase: UCRNP2_1667. Alternatively: Tetrahydrofolate + NADP+ <=> Dihydrofolate + NADPH + H+ (R00939, EC 1.5.1.3). Catalysed by dihydrofolate reductase: UCRNP2_1667.

Reaction sequence 2 (genes listed for only part of it)
1. GTP => (8S)-3',8-Cyclo-7,8-dihydroguanosine 5'-triphosphate. GTP + S-Adenosyl-L-methionine + Reduced acceptor <=> (8S)-3',8-Cyclo-7,8-dihydroguanosine 5'-triphosphate + 5'-Deoxyadenosine + L-Methionine + Acceptor (R09394, EC 4.1.99.22). Catalysed by GTP 3',8-cyclase: UCRNP2_5701.
2. (8S)-3',8-Cyclo-7,8-dihydroguanosine 5'-triphosphate => Precursor Z. Reaction R11372. No gene is listed for this step.
3. Precursor Z => Molybdopterin. Precursor Z + 2 Thiocarboxy-[sulfur-carrier protein] <=> Molybdopterin + 2 Sulfur-carrier protein (R09395, EC 2.8.1.12). Catalysed by molybdopterin synthase catalytic subunit: UCRNP2_414.
4. Molybdopterin => Adenylated molybdopterin. ATP + Molybdopterin <=> Diphosphate + Adenylated molybdopterin (R09726, EC 2.7.7.75). Catalysed by gephyrin: UCRNP2_8372.
5. Adenylated molybdopterin => Molybdoenzyme molybdenum cofactor. Adenylated molybdopterin + Molybdate <=> Molybdoenzyme molybdenum cofactor + AMP + H2O (R09735, EC 2.10.1.1). Catalysed by gephyrin: UCRNP2_8372.

Further reactions
* GTP => 2,5-Diamino-6-(5-phospho-D-ribosylamino)pyrimidin-4(3H)-one. GTP + 4 H2O <=> Formate + 2,5-Diamino-6-(5-phospho-D-ribosylamino)pyrimidin-4(3H)-one + 2 Orthophosphate (R00425, EC 3.5.4.25). Catalysed by GTP cyclohydrolase II: UCRNP2_3527.
* Dihydrofolate <=> Folate. Dihydrofolate + NAD+ <=> Folate + NADH + H+ (R02235, EC 1.5.1.3). Catalysed by dihydrofolate reductase: UCRNP2_1667.
* Folate => Tetrahydrofolate. Tetrahydrofolate + 2 NAD+ <=> Folate + 2 NADH + 2 H+ (R00937, EC 1.5.1.3). Catalysed by dihydrofolate reductase: UCRNP2_1667.
* Tetrahydrofolate <=> THF-L-glutamate. ATP + Tetrahydrofolate + L-Glutamate <=> ADP + Orthophosphate + THF-L-glutamate (R00942, EC 6.3.2.17). Catalysed by folylpolyglutamate synthase: UCRNP2_9476.
* Folate => Tetrahydrofolate. Tetrahydrofolate + 2 NADP+ <=> Folate + 2 NADPH + 2 H+ (R00940, EC 1.5.1.3). Catalysed by dihydrofolate reductase: UCRNP2_1667.
* Dihydrofolate <=> Folate. Dihydrofolate + NADP+ <=> Folate + NADPH + H+ (R02236, EC 1.5.1.3). Catalysed by dihydrofolate reductase: UCRNP2_1667.
* 7,8-Dihydrobiopterin => Tetrahydrobiopterin. Tetrahydrobiopterin + NADP+ <=> 7,8-Dihydrobiopterin + NADPH + H+ (R11765, EC 1.5.1.3). Catalysed by dihydrofolate reductase: UCRNP2_1667.
* Molybdoenzyme molybdenum cofactor => Thio-molybdenum cofactor. Molybdoenzyme molybdenum cofactor + L-Cysteine + Reduced acceptor + H+ <=> Thio-molybdenum cofactor + L-Alanine + H2O + Acceptor (R11583, EC 2.8.1.9). Catalysed by molybdenum cofactor sulfurtransferase: UCRNP2_5638.
* 4-Amino-4-deoxychorismate => 4-Aminobenzoate. 4-Amino-4-deoxychorismate <=> 4-Aminobenzoate + Pyruvate (R05553, EC 4.1.3.38). Catalysed by 4-amino-4-deoxychorismate lyase: UCRNP2_5466.
* THF-polyglutamate <=> THF-polyglutamate. ATP + THF-polyglutamate(n) + L-Glutamate <=> ADP + Orthophosphate + THF-polyglutamate(n+1) (R04241, EC 6.3.2.17). Catalysed by folylpolyglutamate synthase: UCRNP2_9476.

Compounds on the reference map, across all species
GTP; Tetrahydrofolate; 5-Phospho-alpha-D-ribose 1-diphosphate; 4-Hydroxybenzoate; Chorismate; Glycolaldehyde; Dihydrobiopterin; Tetrahydrobiopterin; Dihydrofolate; Folate; 4-Aminobenzoate; Sepiapterin; Dihydropteroate; 5,6,7,8-Tetrahydromethanopterin; 6-(Hydroxymethyl)-7,8-dihydropterin; 2,5-Diamino-6-(5-phospho-D-ribosylamino)pyrimidin-4(3H)-one; Pyrimidodiazepine; 7,8-Dihydrobiopterin; THF-polyglutamate; 6-Pyruvoyltetrahydropterin; 6-Lactoyl-5,6,7,8-tetrahydropterin; 6-Hydroxymethyl-7,8-dihydropterin diphosphate; 7,8-Dihydroneopterin; 7,8-Dihydroneopterin 3'-triphosphate; Formamidopyrimidine nucleoside triphosphate; 2,5-Diaminopyrimidine nucleoside triphosphate; Molybdopterin; Dihydroneopterin phosphate; Neopterin; 7,8-Dihydromethanopterin; 2,5-Diamino-6-(5'-triphosphoryl-3',4'-trihydroxy-2'-oxopentyl)-amino-4-oxopyrimidine; Biopterin; THF-L-glutamate; 4-Amino-4-deoxychorismate; 4a-Hydroxytetrahydrobiopterin; 7-Cyano-7-carbaguanine; 7-Aminomethyl-7-carbaguanine; Molybdoenzyme molybdenum cofactor; Precursor Z; Tetrahydrosarcinapterin; Adenylated molybdopterin; Guanylyl molybdenum cofactor; 6-Carboxy-5,6,7,8-tetrahydropterin; 7-Carboxy-7-carbaguanine; L-threo-Tetrahydrobiopterin; 4-(beta-D-Ribofuranosyl)aniline 5'-phosphate; N-[(7,8-Dihydropterin-6-yl)methyl]-4-(beta-D-ribofuranosyl)aniline 5'-phosphate; 7,8-Dihydroneopterin 2'-phosphate; 7,8-Dihydroneopterin 2',3'-cyclic phosphate; 5,6,7,8-Tetrahydromonapterin; 7,8-Dihydromonapterin; 7,8-Dihydroxanthopterin; 7,8-Dihydromonapterin 3'-triphosphate; 4-(beta-D-Ribofuranosyl)phenol 5'-phosphate; (8S)-3',8-Cyclo-7,8-dihydroguanosine 5'-triphosphate; Cytidylyl molybdenum cofactor; Thio-molybdenum cofactor; 6-(1'-Hydroxy-2'-oxopropyl)-tetrahydropterin

The pathway described above: Folate biosynthesis - Neofusicoccum parvum
KEGG pathway npa00790
Class: Metabolism > Metabolism of cofactors and vitamins

Related pathways
* Purine metabolism; Phenylalanine, tyrosine and tryptophan biosynthesis; One carbon pool by folate; Methane metabolism
